# Amino sugar and nucleotide sugar metabolism - Methanimicrococcus stummii
KEGG pathway mees00520
Organism: Methanimicrococcus stummii (Prokaryotes > Archaea > Methanobacteriota > Methanimicrococcus)
Derived from the reference map by orthology, which does not show that the pathway is active here.
Class: Metabolism > Glycan biosynthesis and metabolism

## GDP-Man biosynthesis, Man => GDP-Man (module M01015, partly present)
Step 1: D-Mannose => D-Mannose 6-phosphate. Reaction R01326. No gene is listed for this step.
Step 2: D-Mannose 6-phosphate <=> D-Mannose 1-phosphate (R01818, EC 5.4.2.8). Catalysed by phosphomannomutase / phosphoglucomutase: glmM (MmiEs2_02090).
Step 3: D-Mannose 1-phosphate <=> GDP-mannose. GTP + D-Mannose 1-phosphate <=> Diphosphate + GDP-mannose (R00885, EC 2.7.7.13). Catalysed by mannose-1-phosphate guanylyltransferase: cugP (MmiEs2_08810).

## Further reactions
- alpha-D-Glucose 6-phosphate <=> D-Glucose 1-phosphate. D-Glucose 1-phosphate <=> alpha-D-Glucose 6-phosphate (R00959, EC 5.4.2.2). Catalysed by phosphomannomutase / phosphoglucomutase: glmM.
- UDP-glucose => UDP-glucuronate. UDP-glucose + H2O + 2 NAD+ <=> UDP-glucuronate + 2 NADH + 2 H+ (R00286, EC 1.1.1.22). Catalysed by UDPglucose 6-dehydrogenase: MmiEs2_14860.
- UDP-glucose <=> UDP-alpha-D-galactose (R00291, EC 5.1.3.2). Catalysed by UDP-glucose 4-epimerase: hldD (MmiEs2_14850).
- alpha-D-Glucose 6-phosphate <=> beta-D-Fructose 6-phosphate (R02740, EC 5.3.1.9). Catalysed by glucose-6-phosphate isomerase, archaeal: pgiA (MmiEs2_12280).
- alpha-D-Glucose 6-phosphate <=> D-Fructose 6-phosphate (R13199, EC 5.3.1.9). Catalysed by glucose-6-phosphate isomerase, archaeal: pgiA.
